# Mismatch repair - Melissococcus plutonius ATCC 35311
KEGG pathway mps03430
Organism: Melissococcus plutonius ATCC 35311 (Prokaryotes > Bacteria > Bacilli > Melissococcus)
Genes are placed on KEGG's reference pathway by orthology. The organism may not use every step.
Class: Genetic Information Processing > Replication and repair

[Genes]
- MPTP_0296: DNA mismatch repair protein MutS [K03555]
- MPTP_0987: recombination inhibitory protein MutS2 [K07456]
- MPTP_0297: DNA mismatch repair protein MutL [K03572]
- MPTP_0660: ATP-dependent DNA helicase UvrD/PcrA [K03657; EC 5.6.2.4]
- MPTP_0757: exodeoxyribonuclease VII large subunit [K03601; EC 3.1.11.6]
- MPTP_0758: exodeoxyribonuclease VII small subunit [K03602; EC 3.1.11.6]
- MPTP_1137: single-stranded-DNA-specific exonuclease RecJ [K07462; EC 3.1.-.-]
- MPTP_0009: single-stranded DNA-binding protein [K03111]
- MPTP_1433: single-stranded DNA-binding protein [K03111]
- MPTP_1434: single-stranded DNA-binding protein [K03111]
- MPTP_1342: DNA polymerase III alpha subunit [K02337; EC 2.7.7.7]
- MPTP_1213: DNA polymerase III alpha subunit [K03763; EC 2.7.7.7]
- MPTP_0002: DNA polymerase III beta subunit [K02338; EC 2.7.7.7]
- MPTP_0611: DNA polymerase III subunits gamma and tau [K02343; EC 2.7.7.7]
- MPTP_1249: DNA polymerase III delta subunit [K02340; EC 2.7.7.7]
- MPTP_0616: DNA polymerase III delta prime subunit [K02341; EC 2.7.7.7]
- MPTP_1770: exonuclease [K02342; EC 2.7.7.7]
- MPTP_0661: DNA ligase [K01972; EC 6.5.1.2]
